# D-Amino acid metabolism - Argopecten irradians (bay scallop)
KEGG pathway airr00470
Organism: Argopecten irradians (bay scallop) (Eukaryotes > Animals > other Protostomes > Mollusks)
Derived from the reference map by orthology, which does not show that the pathway is active here.
Class: Metabolism > Metabolism of other amino acids

Reactions:
* cis-4-Hydroxy-D-proline => 1-Pyrroline-4-hydroxy-2-carboxylate. cis-4-Hydroxy-D-proline + Oxygen <=> 1-Pyrroline-4-hydroxy-2-carboxylate + Hydrogen peroxide (R04221, EC 1.4.3.3). Catalysed by D-amino-acid oxidase: 138324789, 138324839.
* D-Ornithine => 5-Amino-2-oxopentanoic acid. D-Ornithine + H2O + Oxygen <=> 5-Amino-2-oxopentanoic acid + Ammonia + Hydrogen peroxide (R02457, EC 1.4.3.3). Catalysed by D-amino-acid oxidase: 138324789, 138324839.
* D-Arginine => 5-Guanidino-2-oxopentanoate. D-Arginine + H2O + Oxygen <=> 5-Guanidino-2-oxopentanoate + Ammonia + Hydrogen peroxide (R02923, EC 1.4.3.3). Catalysed by D-amino-acid oxidase: 138324789, 138324839.
* D-Aspartate => Oxaloacetate. D-Aspartate + H2O + Oxygen <=> Oxaloacetate + Ammonia + Hydrogen peroxide (R00359, EC 1.4.3.1). Catalysed by D-aspartate oxidase: 138315393, 138315394, 138315395, 138316633, 138333664.
* D-Glutamine => D-Glutamate. D-Glutamine + H2O <=> D-Glutamate + Ammonia (R01579, EC 3.5.1.2). Catalysed by glutaminase: 138309867.
* L-Serine <=> D-Serine (R00589, EC 5.1.1.18). Catalysed by serine racemase: 138323632, 138331870.
* D-Serine <=> Pyruvate. D-Serine <=> Pyruvate + Ammonia (R00221, EC 4.3.1.18). Catalysed by D-serine ammonia-lyase: 138310131, 138310420, 138314112.
* D-Cysteine => Pyruvate. D-Cysteine + H2O <=> Hydrogen sulfide + Ammonia + Pyruvate (R01874, EC 4.4.1.15). Catalysed by D-cysteine desulfhydrase: 138306968, 138316696.
* D-Proline => 1-Pyrroline-2-carboxylate. D-Proline + Oxygen <=> 1-Pyrroline-2-carboxylate + Hydrogen peroxide (R02894, EC 1.4.3.3). Catalysed by D-amino-acid oxidase: 138324789, 138324839.
* meso-2,6-Diaminoheptanedioate => L-Lysine. meso-2,6-Diaminoheptanedioate <=> L-Lysine + CO2 (R00451, EC 4.1.1.20). Catalysed by diaminopimelate decarboxylase: 138317912.
